Cytoskeleton organisation > microfilament network > actin polymerisation > actin capping protein heterodimer > component beta
Tarenaya hassleriana, MapMan bin assignment (PLAZA 5.0)

Identifier: 20.2.2.7.2
Parent bin: Cytoskeleton organisation > microfilament network > actin polymerisation > actin capping protein heterodimer

Genes assigned to this bin (1):
- THA.LOC104800098
